Trehalose biosynthesis in Caulobacter endophyticus

Class: Glycan biosynthesis. Proteins placed by automatic annotation (unreviewed entries).

Member: alpha,alpha-trehalose-phosphate synthase (UDP-forming) (EC 2.4.1.15). Genes: otsA (DDF67_14775, A0A2T9JTX8)
  D-glucose 6-phosphate + UDP-alpha-D-glucose = alpha,alpha-trehalose 6-phosphate + UDP + H(+) [RHEA:18889]
Member: trehalose-phosphatase (EC 3.1.3.12). Genes: otsB (DDF67_14780, A0A2T9JTZ0)
  alpha,alpha-trehalose 6-phosphate + H2O = alpha,alpha-trehalose + phosphate [RHEA:23420]
Other members. Genes: treZ (DDF67_21890, A0A2T9JGX5)
